EMBL GEMs Actinomadura mexicana DSM 44485: Nucleotide Salvage Pathway
Organism: Actinomadura mexicana DSM 44485
93 reactions and 73 genes.
The model file names no subsystems; reactions are grouped by the subsystem or pathway that their identifiers have in BiGG, VMH, KEGG or MetaCyc, so a group may be only a fragment of its pathway.

1. Adenosine deaminase (ADA), EC 3.5.4.4
   Adenosine + H+ + H2O -> Inosine + Ammonium  (cytosol)
   Genes: WP_089314815.1 or WP_089315555.1 or WP_089316067.1

2. Purine-nucleoside phosphorylase (Inosine) (PUNP5), EC 2.4.2.15
   Inosine + Phosphate <-> Hypoxanthine + Alpha-D-Ribose 1-phosphate  (cytosol)
   Genes: WP_089314812.1

3. Hypoxanthine dehydrogenase (HXAND), EC 1.17.1.4
   H2O + Hypoxanthine + Nicotinamide adenine dinucleotide -> H+ + Nicotinamide adenine dinucleotide - reduced + Xanthine  (cytosol)
   Genes: WP_089312359.1 or WP_089312360.1 or WP_089314503.1

4. Purine-nucleoside phosphorylase (Xanthosine) (PUNP7), EC 2.4.2.1
   Phosphate + Xanthosine <-> Alpha-D-Ribose 1-phosphate + Xanthine  (cytosol)
   Genes: WP_089314812.1

5. Purine-nucleoside phosphorylase (Adenosine) (PUNP1), EC 2.4.2.1
   Adenosine + Phosphate <-> Adenine + Alpha-D-Ribose 1-phosphate  (cytosol)
   Genes: WP_089314812.1

6. Adenine deaminase (ADD), EC 3.5.4.2
   Adenine + H+ + H2O -> Hypoxanthine + Ammonium  (cytosol)
   Genes: WP_089313575.1

7. Hypoxanthine phosphoribosyltransferase (Hypoxanthine) (HXPRT), EC 2.4.2.8
   Hypoxanthine + 5-Phospho-alpha-D-ribose 1-diphosphate -> IMP + Diphosphate  (cytosol)
   Genes: WP_089316876.1

8. Purine-nucleoside phosphorylase (Deoxyinosine) (PUNP6), EC 2.4.2.4
   Deoxyinosine + Phosphate <-> 2-Deoxy-D-ribose 1-phosphate + Hypoxanthine  (cytosol)
   Genes: WP_089314812.1

9. Purine-nucleoside phosphorylase (Deoxyadenosine) (PUNP2), EC 2.4.2.1
   Deoxyadenosine + Phosphate <-> 2-Deoxy-D-ribose 1-phosphate + Adenine  (cytosol)
   Genes: WP_089314812.1

10. Purine-nucleoside phosphorylase (Deoxyguanosine) (PUNP4), EC 2.4.2.4
   Deoxyguanosine + Phosphate <-> 2-Deoxy-D-ribose 1-phosphate + Guanine  (cytosol)
   Genes: WP_089314812.1

11. Thymidine phosphorylase (TMDPP), EC 2.4.2.4
   Phosphate + Thymidine <-> 2-Deoxy-D-ribose 1-phosphate + Thymine  (cytosol)
   Genes: WP_089314824.1

12. Guanine deaminase (GUAD), EC 3.5.4.3
   Guanine + H+ + H2O -> Ammonium + Xanthine  (cytosol)
   Genes: WP_089311732.1

13. Xanthine dehydrogenase (XAND), EC 1.17.1.4
   H2O + Nicotinamide adenine dinucleotide + Xanthine -> H+ + Nicotinamide adenine dinucleotide - reduced + Urate  (cytosol)
   Genes: WP_089312126.1 or WP_089312359.1 or WP_089312360.1 or WP_089314503.1

14. Guanine phosphoribosyltransferase (GUAPRT), EC 2.4.2.8
   Guanine + 5-Phospho-alpha-D-ribose 1-diphosphate -> GMP + Diphosphate  (cytosol)
   Genes: WP_089316298.1 or WP_089316876.1

15. Guanylate kinase (GMP:ATP) (GK1), EC 2.7.4.8
   ATP + GMP <-> ADP + GDP  (cytosol)
   Genes: WP_089312392.1

16. Purine-nucleoside phosphorylase (Guanosine) (PUNP3), EC 2.4.2.15
   Guanosine + Phosphate <-> Guanine + Alpha-D-Ribose 1-phosphate  (cytosol)
   Genes: WP_089314812.1

17. Adenine phosphoribosyltransferase (ADPT), EC 2.4.2.8
   Adenine + 5-Phospho-alpha-D-ribose 1-diphosphate -> AMP + Diphosphate  (cytosol)
   Genes: WP_089316298.1

18. Adenylate kinase (ADK1), EC 2.7.4.3
   AMP + ATP <-> 2 ADP  (cytosol)
   Genes: WP_089314933.1 or WP_089316097.1

19. Adentylate kinase (GTP) (ADK3), EC 2.7.4.4
   AMP + GTP <-> ADP + GDP  (cytosol)
   Genes: WP_089314933.1 or WP_089316097.1

20. Adenylate cyclase (ADNCYC), EC 4.6.1.1
   ATP -> CAMP + Diphosphate  (cytosol)
   Genes: WP_089310957.1 or WP_089313216.1 or (WP_089313408.1 and WP_089317051.1)

21. 3',5'-cyclic-nucleotide phosphodiesterase (PDE1), EC 3.1.4.53
   CAMP + H2O -> AMP + H+  (cytosol)
   Genes: WP_089313362.1

22. Adenosine kinase (ADNK1), EC 2.7.1.74
   Adenosine + ATP -> ADP + AMP + H+  (cytosol)
   Genes: WP_089312613.1 or WP_089314933.1 or WP_089316097.1

23. ADPribose diphosphatase (ADPRDP), EC 3.6.1.13
   ADPribose + H2O -> AMP + 2 H+ + Alpha-D-Ribose 5-phosphate  (cytosol)
   Genes: WP_089309796.1 or WP_089311432.1 or WP_089312204.1 or WP_089312535.1 or WP_089312853.1 or WP_089314121.1 or WP_089314473.1

24. Ap4A synthetase (AP4AS), EC 2.7.7
   2 ATP + H+ -> P1,P4-Bis(5'-adenosyl) tetraphosphate + Diphosphate  (cytosol)
   Genes: WP_089316898.1

25. Ap4A hydrolase (AP4AH), EC 3.6.1.41
   P1,P4-Bis(5'-adenosyl) tetraphosphate + H2O -> 2 ADP + 2 H+  (cytosol)
   Genes: WP_089311554.1 or WP_089312854.1

26. ATP amine hydrolysis (spontaneous) (ATPHs), EC 3.5.4.18
   ATP + H+ + H2O -> ITP + Ammonium  (cytosol)
   Genes: none (spontaneous)

27. Adentylate kinase (ITP) (ADK4)
   AMP + ITP <-> ADP + IDP  (cytosol)
   Genes: WP_089314933.1 or WP_089316097.1

28. Nucleoside-triphosphatase (ITP) (NTP10), EC 3.6.1.5
   H2O + ITP -> H+ + IDP + Phosphate  (cytosol)
   Genes: WP_089313178.1 or WP_089314529.1

29. Nucleoside triphosphate pyrophosphorylase (itp) (NTPP9), EC 3.6.1.8
   H2O + ITP -> H+ + IMP + Diphosphate  (cytosol)
   Genes: WP_089310029.1 or WP_089311363.1

30. Cytosine deaminase (CSND), EC 3.5.4.1
   Cytosine + H+ + H2O -> Ammonium + Uracil  (cytosol)
   Genes: WP_089311082.1 or WP_089311911.1

31. Pyrimidine oxygenase (PYROX)
   H+ + Nicotinamide adenine dinucleotide - reduced + O2 + Uracil -> Nicotinamide adenine dinucleotide + Ureidoacrylate peracid  (cytosol)

32. Peroxyureidoacrylate hydrolase (URACPAH), EC 3.5.1.110
   H2O + Ureidoacrylate peracid -> Carbamate + H+ + Peroxyaminoacrylate  (cytosol)
   Genes: WP_089310417.1 or WP_089311918.1

33. Carbamate deaminase (CBMD), EC 4.2.1.104
   Carbamate + 2 H+ -> CO2 + Ammonium  (cytosol)
   Genes: none (spontaneous)

34. Peroxyaminoacrylate reductase (POAACR)
   Nicotinamide adenine dinucleotide - reduced + Peroxyaminoacrylate -> 3-Aminoacrylate + H2O + Nicotinamide adenine dinucleotide  (cytosol)
   Genes: WP_089316265.1

35. 3-aminoacrylate hydrolase (3AMACHYD), EC 3.5.1.-
   3-Aminoacrylate + H+ + H2O -> Malonate semialdehyde + Ammonium  (cytosol)
   Genes: WP_089311608.1

36. Uracil phosphoribosyltransferase (UPPRT), EC 2.4.2.9
   5-Phospho-alpha-D-ribose 1-diphosphate + Uracil -> Diphosphate + UMP  (cytosol)
   Genes: WP_089310748.1 or WP_089312399.1

37. 5'-nucleotidase (UMP) (NTD2), EC 3.1.3.5
   H2O + UMP -> Phosphate + Uridine  (cytosol)
   Genes: WP_089313579.1

38. UMP kinase (UMPK), EC 2.7.4.4
   ATP + UMP <-> ADP + UDP  (cytosol)
   Genes: WP_089312197.1 or WP_089312861.1

39. Cytidine deaminase (CYTD), EC 3.5.4.5
   Cytidine + H+ + H2O -> Ammonium + Uridine  (cytosol)
   Genes: WP_089314825.1

40. Cytidylate kinase (CMP) (CYTK1), EC 2.7.4.25
   ATP + CMP <-> ADP + CDP  (cytosol)
   Genes: WP_089312197.1

41. Nucleoside-diphosphate kinase (ATP:CDP) (NDPK3), EC 2.7.4.6
   ATP + CDP <-> ADP + CTP  (cytosol)
   Genes: WP_089309488.1 or WP_089316097.1

42. Nucleoside-triphosphatase (CTP) (NTP5), EC 3.6.1.5
   CTP + H2O -> CDP + H+ + Phosphate  (cytosol)
   Genes: WP_089313178.1 or WP_089314529.1

43. Ribonucleoside-diphosphate reductase (CDP) (RNDR3), EC 1.17.4.1
   CDP + Reduced thioredoxin -> DCDP + H2O + Oxidized thioredoxin  (cytosol)
   Genes: WP_089315900.1 or WP_089316386.1 or WP_089316545.1 or (WP_089310559.1 and WP_089310560.1)

44. Cytidylate kinase (dCMP) (CYTK2), EC 2.7.4.25
   ATP + DCMP <-> ADP + DCDP  (cytosol)
   Genes: WP_089312197.1

45. Nucleoside-diphosphate kinase (ATP:dCDP) (NDPK7), EC 2.7.4.6
   ATP + DCDP <-> ADP + DCTP  (cytosol)
   Genes: WP_089309488.1 or WP_089316097.1

46. DCTP deaminase (DCTPD), EC 3.5.4.13
   DCTP + H+ + H2O -> DUTP + Ammonium  (cytosol)
   Genes: WP_089316459.1

47. DUTP diphosphatase (DUTPDP), EC 3.6.1.23
   DUTP + H2O -> DUMP + H+ + Diphosphate  (cytosol)
   Genes: WP_089311363.1 or WP_089313693.1

48. 5'-nucleotidase (dUMP) (NTD1), EC 3.1.3.89
   DUMP + H2O -> Deoxyuridine + Phosphate  (cytosol)
   Genes: WP_089313579.1

49. Deoxyuridine kinase (ATP:Deoxyuridine) (DURIK1), EC 2.7.1.21
   ATP + Deoxyuridine -> ADP + DUMP + H+  (cytosol)

50. Thymidylate synthase (TMDS), EC 2.1.1.45
   DUMP + 5,10-Methylenetetrahydrofolate -> 7,8-Dihydrofolate + DTMP  (cytosol)
   Genes: WP_089309869.1 or WP_089316072.1

51. DTMP kinase (DTMPK), EC 2.7.4.9
   ATP + DTMP <-> ADP + DTDP  (cytosol)
   Genes: WP_089310367.1

52. Nucleoside-diphosphate kinase (ATP:dTDP) (NDPK4), EC 2.7.4.6
   ATP + DTDP <-> ADP + DTTP  (cytosol)
   Genes: WP_089309488.1 or WP_089316097.1

53. Nucleoside triphosphate pyrophosphorylase (dttp) (NTPP7), EC 3.6.1.19
   DTTP + H2O -> DTMP + H+ + Diphosphate  (cytosol)
   Genes: WP_089311363.1

54. 5'-nucleotidase (dTMP) (NTD5), EC 3.1.3.89
   DTMP + H2O -> Phosphate + Thymidine  (cytosol)
   Genes: WP_089313579.1

55. Nucleoside-diphosphate kinase (ATP:dUDP) (NDPK6), EC 2.7.4.6
   ATP + DUDP <-> ADP + DUTP  (cytosol)
   Genes: WP_089309488.1 or WP_089316097.1

56. Nucleoside triphosphate pyrophosphorylase (dctp) (NTPP3), EC 3.6.1.65
   DCTP + H2O -> DCMP + H+ + Diphosphate  (cytosol)
   Genes: WP_089311363.1 or WP_089311432.1 or WP_089314473.1

57. Nucleoside triphosphate pyrophosphorylase (ctp) (NTPP4), EC 3.6.1.8
   CTP + H2O -> CMP + H+ + Diphosphate  (cytosol)
   Genes: WP_089311363.1 or WP_089311432.1 or WP_089314473.1

58. Deoxyadenosine deaminase (DADA), EC 3.5.4.4
   Deoxyadenosine + H+ + H2O -> Deoxyinosine + Ammonium  (cytosol)
   Genes: WP_089315555.1 or WP_089316067.1

59. Diguanylate cyclase (DGUNC)
   2 GTP -> 2 Diphosphate + Cyclic diguanosine monophosphate  (cytosol)
   Genes: WP_089309631.1 or WP_089311094.1 or WP_089311462.1 or WP_089312974.1 or WP_089312978.1 or WP_089313931.1 or WP_089314207.1 or WP_089315330.1 or WP_089315331.1

60. GTP diphosphohydrolase (GTPH1), EC 3.6.1.5
   GTP + 2 H2O -> GMP + 2 H+ + 2 Phosphate  (cytosol)
   Genes: WP_089316299.1

61. GTP amine hydrolysis (spontaneous) (GTPHs)
   GTP + H+ + H2O -> Ammonium + XTP  (cytosol)
   Genes: none (spontaneous)

62. Nucleoside triphosphate pyrophosphorylase (xtp) (NTPP11), EC 3.6.1.66
   H2O + XTP -> H+ + Diphosphate + Xanthosine 5'-phosphate  (cytosol)
   Genes: WP_089310029.1

63. Guanylate cyclase (GUACYC), EC 4.6.1.2
   GTP -> 3',5'-Cyclic GMP + Diphosphate  (cytosol)
   Genes: WP_089313216.1

64. 3',5'-cyclic-nucleotide phosphodiesterase (PDE4), EC 3.1.4.35
   3',5'-Cyclic GMP + H2O -> GMP + H+  (cytosol)
   Genes: WP_089313362.1

65. Linear diguanylate phosphodiesterase (LDGUNPD)
   H2O + 5-Phosphoguanylyl(3->5)guanosine -> 2 GMP + H+  (cytosol)

66. Nucleoside-diphosphate kinase (ATP:GDP) (NDPK1), EC 2.7.4.6
   ATP + GDP <-> ADP + GTP  (cytosol)
   Genes: WP_089309488.1 or WP_089316097.1

67. Nucleoside-diphosphate kinase (ATP:UDP) (NDPK2), EC 2.7.4.6
   ATP + UDP <-> ADP + UTP  (cytosol)
   Genes: WP_089309488.1 or WP_089316097.1

68. Nucleoside triphosphate pyrophosphorylase (utp) (NTPP8), EC 3.6.1.8
   H2O + UTP -> H+ + Diphosphate + UMP  (cytosol)
   Genes: WP_089311363.1

69. Nicotinate-nucleotide adenylyltransferase (NNATr), EC 2.7.7.18
   ATP + H+ + Nicotinate D-ribonucleotide <-> Deamino-NAD+ + Diphosphate  (cytosol)
   Genes: WP_089309472.1 or WP_089314121.1

70. 5'-nucleotidase (XMP) (NTD10pp), EC 3.1.3.5
   H2O + Xanthosine 5'-phosphate -> Phosphate + Xanthosine  (periplasm)
   Genes: WP_089314031.1

71. 5'-nucleotidase (IMP) (NTD11pp), EC 3.1.3.5
   H2O + IMP -> Inosine + Phosphate  (periplasm)
   Genes: WP_089314031.1

72. 5'-nucleotidase (UMP) (NTD2pp), EC 3.1.3.5
   H2O + UMP -> Phosphate + Uridine  (periplasm)
   Genes: WP_089314031.1

73. 5'-nucleotidase (dCMP) (NTD3pp), EC 3.1.3.89
   DCMP + H2O -> Deoxycytidine + Phosphate  (periplasm)
   Genes: WP_089314031.1

74. 5'-nucleotidase (CMP) (NTD4pp), EC 3.1.3.91
   CMP + H2O -> Cytidine + Phosphate  (periplasm)
   Genes: WP_089314031.1

75. 5'-nucleotidase (dTMP) (NTD5pp), EC 3.1.3.89
   DTMP + H2O -> Phosphate + Thymidine  (periplasm)
   Genes: WP_089314031.1

76. 5'-nucleotidase (dAMP) (NTD6pp), EC 3.1.3.89
   DAMP + H2O -> Deoxyadenosine + Phosphate  (periplasm)
   Genes: WP_089314031.1

77. 5'-nucleotidase (AMP) (NTD7pp), EC 3.1.3.5
   AMP + H2O -> Adenosine + Phosphate  (periplasm)
   Genes: WP_089314031.1

78. 5'-nucleotidase (dGMP) (NTD8pp), EC 3.1.3.89
   DGMP + H2O -> Deoxyguanosine + Phosphate  (periplasm)
   Genes: WP_089314031.1

79. 5'-nucleotidase (GMP) (NTD9pp), EC 3.1.3.5
   GMP + H2O -> Guanosine + Phosphate  (periplasm)
   Genes: WP_089314031.1

80. Nucleoside-triphosphatase (GTP) (NTP3), EC 3.6.5.6
   GTP + H2O -> GDP + H+ + Phosphate  (cytosol)
   Genes: WP_089313178.1 or WP_089314529.1

81. Nucleoside triphosphate pyrophosphorylase (gtp) (NTPP2), EC 3.6.1.8
   GTP + H2O -> GMP + H+ + Diphosphate  (cytosol)
   Genes: WP_089311363.1 or WP_089314473.1

82. Nucleoside triphosphate pyrophosphorylase (atp) (NTPP6), EC 3.6.1.8
   ATP + H2O -> AMP + H+ + Diphosphate  (cytosol)
   Genes: WP_089311363.1

83. Nucleoside triphosphate tripolyhydrolase (NTPTP2)
   GTP + H2O -> Guanosine + Inorganic triphosphate  (cytosol)
   Genes: WP_089312661.1

84. Ribonucleoside-diphosphate reductase (ADP) (RNDR1), EC 1.17.4.1
   ADP + Reduced thioredoxin -> DADP + H2O + Oxidized thioredoxin  (cytosol)
   Genes: WP_089315900.1 or WP_089316386.1 or WP_089316545.1 or (WP_089310559.1 and WP_089310560.1)

85. Deoxyadenylate kinase (DADK), EC 2.7.4.3
   ATP + DAMP <-> ADP + DADP  (cytosol)
   Genes: WP_089310789.1 or WP_089314933.1 or WP_089316097.1

86. Nucleoside-diphosphate kinase (ATP:dADP) (NDPK8), EC 2.7.4.6
   ATP + DADP <-> ADP + DATP  (cytosol)
   Genes: WP_089309488.1 or WP_089316097.1

87. Nucleoside triphosphate pyrophosphorylase (datp) (NTPP5), EC 3.6.1.19
   DATP + H2O -> DAMP + H+ + Diphosphate  (cytosol)
   Genes: WP_089311363.1

88. Ribonucleoside-diphosphate reductase (GDP) (RNDR2), EC 1.17.4.1
   GDP + Reduced thioredoxin -> DGDP + H2O + Oxidized thioredoxin  (cytosol)
   Genes: WP_089315900.1 or WP_089316386.1 or WP_089316545.1 or (WP_089310559.1 and WP_089310560.1)

89. Deoxyguanylate kinase (dGMP:ATP) (DGK1), EC 2.7.4.8
   ATP + DGMP <-> ADP + DGDP  (cytosol)
   Genes: WP_089312392.1

90. Nucleoside-diphosphate kinase (ATP:dGDP) (NDPK5), EC 2.7.4.6
   ATP + DGDP <-> ADP + DGTP  (cytosol)
   Genes: WP_089309488.1 or WP_089316097.1

91. Nucleoside triphosphate pyrophosphorylase (dgtp) (NTPP1), EC 3.6.1.19
   DGTP + H2O -> DGMP + H+ + Diphosphate  (cytosol)
   Genes: WP_089311363.1 or WP_089314473.1

92. Nucleoside triphosphate tripolyhydrolase (NTPTP1), EC 3.1.5.1
   DGTP + H2O -> Deoxyguanosine + Inorganic triphosphate  (cytosol)
   Genes: WP_089312661.1

93. Ribonucleoside-diphosphate reductase (UDP) (RNDR4), EC 1.17.4.1
   Reduced thioredoxin + UDP -> DUDP + H2O + Oxidized thioredoxin  (cytosol)
   Genes: WP_089315900.1 or WP_089316386.1 or WP_089316545.1 or (WP_089310559.1 and WP_089310560.1)

Genes: WP_089311608.1, WP_089314815.1, WP_089315555.1, WP_089316067.1, WP_089313575.1, WP_089314933.1, WP_089316097.1, WP_089310957.1, WP_089313216.1, WP_089313408.1, WP_089317051.1, WP_089312613.1, WP_089309796.1, WP_089311432.1, WP_089312204.1, WP_089312535.1, WP_089312853.1, WP_089314121.1, WP_089314473.1, WP_089316298.1, WP_089311554.1, WP_089312854.1, WP_089316898.1, WP_089311082.1, WP_089311911.1, WP_089314825.1, WP_089312197.1, WP_089310789.1, WP_089316459.1, WP_089312392.1, WP_089309631.1, WP_089311094.1, WP_089311462.1, WP_089312974.1, WP_089312978.1, WP_089313931.1, WP_089314207.1, WP_089315330.1, WP_089315331.1, WP_089310367.1, WP_089311363.1, WP_089313693.1, WP_089316299.1, WP_089311732.1, WP_089316876.1, WP_089312359.1, WP_089312360.1, WP_089314503.1, WP_089309488.1, WP_089309472.1, WP_089313579.1, WP_089314031.1, WP_089313178.1, WP_089314529.1, WP_089310029.1, WP_089312661.1, WP_089313362.1, WP_089316265.1, WP_089314812.1, WP_089315900.1, WP_089316386.1, WP_089316545.1, WP_089310559.1, WP_089310560.1, WP_089314824.1, WP_089309869.1, WP_089316072.1, WP_089312861.1, WP_089310748.1, WP_089312399.1, WP_089310417.1, WP_089311918.1, WP_089312126.1